GMP biosynthesis in Amnibacterium kyonggiense

Class: Purine metabolism. Proteins placed by automatic annotation (unreviewed entries).

Sub-pathway: GMP from XMP (L-Gln route)
Step 1 of 1: GMP synthase (glutamine-hydrolyzing) (EC 6.3.5.2). Genes: guaA (CLV52_0749, A0A4R7FQW5)
  XMP + L-glutamine + ATP + H2O = GMP + L-glutamate + AMP + diphosphate + 2 H(+) [RHEA:11680]
